Pathway: Penicillin and cephalosporin biosynthesis - Saccharopolyspora erythraea
KEGG pathway sen00311
Organism: Saccharopolyspora erythraea (Prokaryotes > Bacteria > Actinomycetota > Saccharopolyspora)
The steps and any description are KEGG's general ones. This genome's genes are matched to them by orthology.
Class: Metabolism > Biosynthesis of other secondary metabolites

Penicillins (Penams) and cephalosporins (cephems) are beta-lactam antibiotics containing 6-aminopenicillanate (6-APA) and 7-aminocephalosporanate (7-ACA) nuclei, respectively. 6-APA and 7-ACA are key intermediates for a variety of semisynthetic penicillin and cephalosporin derivatives. Penicillins are produced only by fungi, while cephalosporins (including cephamycins) are produced by fungi and bacteria. Both antibiotics are synthesized from L-2-aminoadipate, L-cysteine and L-valine through a common pathway. It starts with the condensation of these three amino acids by the non-ribosomal peptide synthetase to form the tripeptide delta-(L-2-aminoadipyl)-L-cysteinyl-D-valine (ACV). The linear ACV tripeptide is then converted to bicyclic isopenicillin N by isopenicillin N synthase, in which the beta-lactam ring is formed. Isopenicillin N is the branch point of penicillin and cephalosporin pathways.

Reactions:
- Cephalosporin C => (7R)-7-(5-Carboxy-5-oxopentanoyl)aminocephalosporinate. Cephalosporin C + H2O + Oxygen <=> (7R)-7-(5-Carboxy-5-oxopentanoyl)aminocephalosporinate + Ammonia + Hydrogen peroxide (R07400, EC 1.4.3.3). Catalysed by D-amino-acid oxidase: aao (SACE_0979).
- Penicillin => Penicilloic acid. Penicillin + H2O <=> Penicilloic acid (R06363, EC 3.5.2.6). Catalysed by beta-lactamase class A: penP (SACE_4283), penA (SACE_1374), SACE_3877, SACE_1373.

Other genes on the map:
- SACE_5325: peptidase C45, acyl-coenzyme A/6-aminopenicillanic acid acyl-transferase [K19200]
